Organism: Escherichia coli Nissle 1917
Source: ECOL316435-WGSCyc 22.0 (computationally predicted pathway/genome database)

Reactions in order:
1. UDP-D-glucose + α-D-glucose 6-phosphate => H+ + UDP + trehalose 6-phosphate (EC 2.4.1.15)
   enzyme: Alpha,alpha-trehalose-phosphate synthase [UDP-forming], encoded by GNBM-987
2. trehalose 6-phosphate + H2O => trehalose + phosphate (EC 3.1.3.12)
   enzyme: Trehalose-6-phosphate phosphatase, encoded by GNBM-988

Genes (2): GNBM-987, GNBM-988

This is the pathway trehalose biosynthesis I

Identifier: TRESYN-PWY
Synonyms: trehalose biosynthesis
Pathway class: Trehalose Biosynthesis
Linked pathways: trehalose -> trehalose degradation II (trehalase)
Evidence: computational
